One subsystem of Path2Models BMID000000141901, a genome-scale metabolic model of Cupriavidus pinatubonensis (strain JMP134 / LMG 1197): 4 reactions and 6 genes.
The model assigns no subsystems; reactions are grouped by the KEGG pathway of their KEGG reaction, so a group may be only a fragment of its pathway. Arrows are two-way because the pipeline did not curate directions.

- diphosphate(3-) + AMP + 2-furoyl-CoA(4-) <=> CoA + ATP + 2-furoate in the intracellular. 2-Furoate:CoA ligase (AMP-forming) (EC 6.2.1.31), encoded by Reut_C5887.
- kegg_C20450 <=> 2-furoate + CO(2) in the intracellular. 2,5-Furandicarboxylate <=> 2-Furoate + CO2, encoded by Reut_A3077.
- H2O + 2-furoyl-CoA(4-) + an oxidized electron acceptor <=> H(+) + AH2 + 5-hydroxy-2-furoyl-CoA(5-) in the intracellular. 2-Furoyl-CoA:(acceptor) 5-oxidoreductase (hydroxylating) (EC 1.3.99.8), encoded by Reut_C5888 or Reut_C5889 or Reut_C5890.
- kegg_C20447 + H2O <=> 2-oxoglutarate + CoA in the intracellular. 2-Oxoglutaryl-CoA + H2O <=> 2-Oxoglutarate + CoA, encoded by Reut_C5886.

Subsystem: Furfural degradation